Sulfur metabolism - Erysipelothrix rhusiopathiae Fujisawa
KEGG pathway erh00920
Organism: Erysipelothrix rhusiopathiae Fujisawa (Prokaryotes > Bacteria > other Bacillota > Erysipelothrix)
Genes are placed on KEGG's reference pathway by orthology. The organism may not use every step.
Class: Metabolism > Energy metabolism

## Cysteine biosynthesis, serine => cysteine (module M00021, complete in this genome)
(1) L-Serine => O-Acetyl-L-serine. L-Serine + Acetyl-CoA <=> O-Acetyl-L-serine + CoA (R00586, EC 2.3.1.30). Catalysed by serine O-acetyltransferase: cysE (ERH_0421).
(2) O-Acetyl-L-serine + Hydrogen sulfide => L-Cysteine. O-Acetyl-L-serine + Hydrogen sulfide <=> L-Cysteine + Acetate (R00897, EC 2.5.1.47). Catalysed by cysteine synthase: cysK (ERH_0469).

## Further reactions
* 3'-Phosphoadenylyl sulfate => Adenylyl sulfate. 3'-Phosphoadenylyl sulfate + H2O <=> Adenylyl sulfate + Orthophosphate (R00508, EC 3.1.3.7). Catalysed by bifunctional oligoribonuclease and PAP phosphatase NrnA: ERH_0923.
* Alkanesulfonate => Sulfite. Alkanesulfonate + Reduced FMN + Oxygen <=> Aldehyde + FMN + Sulfite + H2O (R07210, EC 1.14.14.5). Catalysed by FMN reductase: ERH_1516.
* Methanesulfonic acid => Sulfite. Methanesulfonic acid + Reduced FMN + Oxygen <=> FMN + Sulfite + H2O + Formaldehyde (R10206, EC 1.14.14.34, 1.14.14.5). Catalysed by FMN reductase: ERH_1516.

## Modules complete in this genome
* Cysteine biosynthesis, serine => cysteine (M00021)
